Target: Adrb3
Organism: Rattus norvegicus (translated from human by orthology)
Identifier: P26255
Protein name: Beta-3 adrenergic receptor

Regulation collected from pathway and interaction resources:
1. A6HLV7 acts on Adrb3 [CellTalkDB, Reactome; PMID 32196115]
2. Adcyap1 (Pituitary adenylate cyclase-activating polypeptide) acts on Adrb3 [CellTalkDB, Reactome; PMID 32196115]
3. Adm (Pro-adrenomedullin) acts on Adrb3 [CellTalkDB, Reactome; PMID 32196115]
4. Adm2 (Protein ADM2) acts on Adrb3 [CellTalkDB, Reactome; PMID 32196115]
5. Avp (Vasopressin-neurophysin 2-copeptin) acts on Adrb3 [CellTalkDB, Reactome; PMID 32196115]
6. Calca acts on Adrb3 [CellTalkDB, Reactome; PMID 32196115]
7. Cga (Glycoprotein hormones alpha chain) acts on Adrb3 [CellTalkDB, Reactome; PMID 32196115]
8. Crh (Corticotropin-releasing hormone) acts on Adrb3 [CellTalkDB, Reactome; PMID 32196115]
9. F6PTD9 acts on Adrb3 [CellTalkDB, Reactome; PMID 32196115]
10. Fshb (Follitropin subunit beta) acts on Adrb3 [CellTalkDB, Reactome; PMID 32196115]
11. Ghrh (Somatoliberin) acts on Adrb3 [CellTalkDB, Reactome; PMID 32196115]
12. Gip (Gastric inhibitory polypeptide) acts on Adrb3 [CellTalkDB, Reactome; PMID 32196115]
13. Gnas (Guanine nucleotide-binding protein G(s) subunit alpha isoforms XLas) acts on Adrb3 [CellTalkDB, Fantom5, HPRD, Ramilowski2015, iTALK; PMID 8011597]
14. Gnas (Protein ALEX) acts on Adrb3 [CellTalkDB, Fantom5, HPRD, Ramilowski2015, iTALK; PMID 8011597]
15. Gnas (Guanine nucleotide-binding protein G(s) subunit alpha isoforms short) acts on Adrb3 [CellTalkDB, Fantom5, HPRD, Ramilowski2015, iTALK; PMID 8011597]
16. Gnas (Neuroendocrine secretory protein 55) acts on Adrb3 [CellTalkDB, Fantom5, HPRD, Ramilowski2015, iTALK; PMID 8011597]
17. Iapp (Islet amyloid polypeptide) acts on Adrb3 [CellTalkDB, Reactome; PMID 32196115]
18. Insl3 (Insulin-like 3) acts on Adrb3 [CellTalkDB, Reactome; PMID 32196115]
19. Lhb (Lutropin subunit beta) acts on Adrb3 [CellTalkDB, Reactome; PMID 32196115]
20. Nps (Neuropeptide S) acts on Adrb3 [CellTalkDB, Reactome; PMID 32196115]
21. Pth (Parathyroid hormone) acts on Adrb3 [CellTalkDB, Reactome; PMID 32196115]
22. Pthlh acts on Adrb3 [CellTalkDB, Reactome; PMID 32196115]
23. Rln1 (Prorelaxin 1) acts on Adrb3 [CellTalkDB, Reactome; PMID 32196115]
24. Rln3 (Relaxin-3) acts on Adrb3 [CellTalkDB, Reactome; PMID 32196115]
25. Sct (Secretin) acts on Adrb3 [CellTalkDB, Reactome; PMID 32196115]
26. Src (Proto-oncogene tyrosine-protein kinase Src) acts on Adrb3 [HPRD, PhosphoPoint; PMID 11013230]
27. Tshb (Thyrotropin subunit beta) acts on Adrb3 [CellTalkDB, Reactome; PMID 32196115]
28. Vip acts on Adrb3 [CellTalkDB, Reactome; PMID 32196115]
29. Signalling regulators without a cited paper, each activates Adrb3: A6IWH5, Grk2, Grk3, Grk4, Grk5, Grk6 [Wang]; A6JTK7 [HPMR, Wang]
30. A6J5K8 represses transcription of Adrb3 [ExTRI, NTNU.Curated; PMID 23798383]
31. Foxo1 (Forkhead box protein O1) represses transcription of Adrb3 [ExTRI, GEREDB, NTNU.Curated; PMID 18162510]
32. Sp1 (Transcription factor Sp1) induces transcription of Adrb3 [DoRothEA-A, HTRI, HTRIdb, TRRUST, DoRothEA confidence A; PMID 11316759]
33. Phosphorylation at Ser247 by Mapk1 [PhosphoSite]